Organism: Novosphingobium piscinae. Proteins placed by automatic annotation (unreviewed entries).

Sub-pathway: S-methyl-5-thio-alpha-D-ribose 1-phosphate from S-methyl-5'-thioadenosine (phosphorylase route)
Step 1 of 1: S-methyl-5'-thioadenosine phosphorylase (EC 2.4.2.28). Genes: mtnP (H7F53_16885, A0A7X1G1G9)
  S-methyl-5'-thioadenosine + phosphate = 5-(methylsulfanyl)-alpha-D-ribose 1-phosphate + adenine [RHEA:11852]

Pathway: L-methionine biosynthesis via salvage pathway (amino-acid biosynthesis) in Novosphingobium piscinae.
